Organism: Sus scrofa

Inferred computationally, by protein orthology, from the curated human pathway; names of forms and residue numbers follow that pathway's proteins.

Steps (the source gives no order):

Step 1: All-trans retinoic acid binds RARA:RXRA at the promoter of the CEBPE gene
atRA + CEBPE gene:RARA:RXRA → CEBPE gene:RXRA:RARA:atRA
Location: nucleoplasm
Where:
  atRA = all-trans-retinoic acid
  CEBPE gene:RARA:RXRA = complex of RARA:RXRA, Ghost homologue of CEBPE gene
  RARA:RXRA = complex of RARA, RXRA
  CEBPE gene:RXRA:RARA:atRA = complex of atRA:RARA:RXRA, Ghost homologue of CEBPE gene
  atRA:RARA:RXRA = complex of RXRA, RARA:atRA
  RARA:atRA = complex of RARA, atRA
PMID: 10330422

Step 2: CEBPA binds CDK2
CDK2 + CEBPA → CEBPA:CDK2
Location: nucleoplasm
Where:
  CEBPA:CDK2 = complex of CDK2, CEBPA
PMID: 11684017, 11369759

Step 3: CEBPA binds CDK4
CEBPA + CDK4 → CEBPA:CDK4
Location: nucleoplasm
Where:
  CEBPA:CDK4 = complex of CEBPA, CDK4
PMID: 11684017, 11867521

Step 4: CEBPA binds CDKN1A (p21)
CDKN1A + CEBPA → CEBPA:CDKN1A
Location: nucleoplasm
Where:
  CEBPA:CDKN1A = complex of CDKN1A, CEBPA
PMID: 22371011, 8846917, 11369759

Genes (6): CDK2, CDK4, CDKN1A, CEBPA, RARA, RXRA

These steps make up the pathway: Transcriptional regulation of granulopoiesis
Reactome R-SSC-9616222; GO: granulocyte differentiation (GO:0030851)

Parent pathway: Developmental Biology

PMID: 11672531, 29431622, 18400509, 19796237, 22432088, 20924107, 24868087, 10913181, 21725048, 25753223, 20203268, 29593731, 8695841, 11929766, 12515729, 17934488, 22307729, 25940801, 25938608, 29185068, 22451420, 16751774, 9743535, 16531405, 14636649, 24584857, 11684017, 11340171, 15701714, 16732331, 27558325, 19699815, 19182797, 24751955, 20581311, 20887958